A KEGG organism pathway
Organism: Clostridium asparagiforme (Prokaryotes > Bacteria > Clostridia > Enterocloster)
The steps and any description are KEGG's general ones. This genome's genes are matched to them by orthology.

[Reactions]
* L-Aspartate => L-Asparagine. ATP + L-Aspartate + Ammonia <=> AMP + Diphosphate + L-Asparagine (R00483, EC 6.3.1.1). Catalysed by aspartate--ammonia ligase: asnA (NQ535_08860).
* L-Asparagine => L-Aspartate. L-Asparagine + H2O <=> L-Aspartate + Ammonia (R00485, EC 3.5.1.1). Catalysed by L-asparaginase: NQ535_10705.
* Glycine <=> L-Serine. 5,10-Methylenetetrahydrofolate + Glycine + H2O <=> Tetrahydrofolate + L-Serine (R00945, EC 2.1.2.1). Catalysed by glycine hydroxymethyltransferase: NQ535_05165.

Name of this pathway: Cyanoamino acid metabolism - Clostridium asparagiforme
KEGG pathway casp00460
Class: Metabolism > Metabolism of other amino acids
